Exchange and demand reactions in Acidiferrobacter thiooxydans ZJ
Subsystem of EMBL GEMs Acidiferrobacter thiooxydans ZJ, a genome-scale metabolic model of Acidiferrobacter thiooxydans ZJ. It holds 123 reactions.

Boundary reactions, extracellular space, both ways: H2O; H+; D-Glycerate 2-phosphate; L-Leucine; 3-Methylbutanoic acid; 3-Oxoadipate; 3-Phospho-D-glycerate; 4-Hydroxybenzoate; 4-Hydroxy-L-threonine; Chloride; L-Arabinose; Acetaldehyde; Acetate; Cis-Aconitate; Phosphate; Ammonium; D-Alanyl-D-alanine; D-Alanine; Glycine; L-Serine; L-Arginine; AMP; D Arabinose; Fe3+; Ornithine; Arsenite; Arsenate; Potassium; L-Proline; Cellobiose; Methanol; Butanesulfonate; Butyrate (n-C4:0); Benzoate; Calcium; Citrate; Magnesium; Mn2+; Co2+; Zinc; Succinate; Formate; Cold adapted KDO(2)-lipid (A); CO2; Cytosine; Cu2+; Cyanate; O2; D-Lactate; Deoxyribose; D-Serine; 1-deoxy-D-xylulose; Phosphoethanolamine KDO(2)-lipid (A); Ethanesulfonate; Ethanol; H2; Fe2+; Formamide; Folate; Fumarate; Sn-Glycero-3-phosphoethanolamine; Glycerophosphoglycerol; Reduced glutathione; D-Glucuronate; Glycerol; 4-Amino-4-deoxy-L-arabinose modified core oligosaccharide lipid A (G. metallireducens, variant 1); Oxidized glutathione; Hydrogen peroxide; Guanine; Hydrogen sulfide; 4-Hydroxyphenylacetate; Hypoxanthine; Hexanoate (n-C6:0); Isobutyrate; Isocitrate; L-Isoleucine; Myo-Inositol; Isethionate; KDO(2)-lipid IV(A); KDO(2)-lipid (A); Maltoheptaose; D-Mannose 6-phosphate; Melibiose; Molybdate; Undecaprenyl diphosphate; Methanesulfonate; NMN; Nitrite; N Ribosylnicotinamide C11H15N2O5; Nitrate; Nitric oxide; Oxaloacetate; Undecaprenyl diphosphate galactose-rhamnose-mannose-abequose-acetyl; Phenylacetic acid; Propionate (n-C3:0); L-Prolinylglycine; Putrescine; Pyruvate; Sulfate; Urate; L-Valine; Raffinose; Spermidine; Urea; Salmochelin-S4-Fe-III; Salmochelin-S4; Sulfur; Sulfoacetate; D-tartrate; Tetrathionate; Toluene; Thiosulfate; Undecaprenyl phosphate; Xanthine; Xanthosine.
Boundary reactions, cytosol, leaves the system: 2-Octaprenyl-6-hydroxyphenol; P-Cresol; 4-Hydroxy-benzyl alcohol; 5'-deoxyribose; Bis-molybdopterin guanine dinucleotide; Heme O; Lipoate (protein bound); Siroheme.